MapMan bin: Protein biosynthesis > aminoacyl-tRNA synthetase activities > aspartate-tRNA ligase
Species: Tripterygium wilfordii
Database: MapMan bin assignment (PLAZA 5.0)
Identifier: 17.2.4
Parent bin: Protein biosynthesis > aminoacyl-tRNA synthetase activities

Genes assigned to this bin (4):
TWI14G0771, TWI59G0012, TWI34G0804, TWI63G0346
